# Fructose and mannose metabolism - Acinetobacter chinensis
KEGG pathway achi00051
Organism: Acinetobacter chinensis (Prokaryotes > Bacteria > other Gammaproteobacteria > Acinetobacter)
Derived from the reference map by orthology, which does not show that the pathway is active here.
Class: Metabolism > Carbohydrate metabolism

Reactions:
* D-Mannose 6-phosphate <=> D-Mannose 1-phosphate (R01818, EC 5.4.2.8). Catalysed by phosphomannomutase: CDG60_01155; phosphomannomutase / phosphoglucomutase: CDG60_04635.
* D-Fructose 1,6-bisphosphate => D-Fructose 6-phosphate. D-Fructose 1,6-bisphosphate + H2O <=> D-Fructose 6-phosphate + Orthophosphate (R00762, EC 3.1.3.11). Catalysed by fructose-1,6-bisphosphatase I: CDG60_06635.
* D-Fructose 1,6-bisphosphate <=> D-Glyceraldehyde 3-phosphate. D-Fructose 1,6-bisphosphate <=> Glycerone phosphate + D-Glyceraldehyde 3-phosphate (R01068, EC 4.1.2.13). Catalysed by fructose-bisphosphate aldolase, class II: CDG60_07945.
* D-Glyceraldehyde 3-phosphate <=> Glycerone phosphate (R01015, EC 5.3.1.1). Catalysed by triosephosphate isomerase (TIM): CDG60_02505.
* D-Fructose 1-phosphate <=> Glycerone phosphate + D-Glyceraldehyde (R02568, EC 4.1.2.13). Catalysed by fructose-bisphosphate aldolase, class II: CDG60_07945.
* L-Fuculose 1-phosphate => (S)-Lactaldehyde + Glycerone phosphate. L-Fuculose 1-phosphate <=> Glycerone phosphate + (S)-Lactaldehyde (R02262, EC 4.1.2.17). Catalysed by L-fuculose-phosphate aldolase: CDG60_14480.
